Organism: Maridesulfovibrio ferrireducens. Proteins placed by automatic annotation (unreviewed entries).

Sub-pathway: L-seryl-tRNA(Sec) from L-serine and tRNA(Sec)
Step 1 of 1: serine--tRNA ligase (EC 6.1.1.11). Genes: serS (SAMN05660337_0941, A0A1G9D7G3)
  tRNA(Ser) + L-serine + ATP = L-seryl-tRNA(Ser) + AMP + diphosphate + H(+) [RHEA:12292]
  tRNA(Sec) + L-serine + ATP = L-seryl-tRNA(Sec) + AMP + diphosphate + H(+) [RHEA:42580]

Sub-pathway: selenocysteinyl-tRNA(Sec) from L-seryl-tRNA(Sec) (bacterial route)
Step 1 of 1: L-seryl-tRNA(Sec) selenium transferase (EC 2.9.1.1). Genes: selA (SAMN05660337_3311, A0A1G9L781)
  L-seryl-tRNA(Sec) + selenophosphate + H(+) = L-selenocysteinyl-tRNA(Sec) + phosphate [RHEA:22728]

Pathway: selenocysteinyl-tRNA(Sec) biosynthesis (aminoacyl-trna biosynthesis) in Maridesulfovibrio ferrireducens.
